Organism: Victivallales bacterium CCUG 44730, genome GCA_002998355.1 (Other_Bacteria); 1 of 37 orthologous groups of one pathway present.

- MltE, Lytic murein transglycosylase or regulatory protein (may contain LysM/invasin domain), includes type III secretion system proteins IagB/IpgF/YsaH (COG0741): C5Q97_11330 (AVM45258.1, 195 aa)
Not found in this genome: FlgN (COG3418), LcrH (COG6021), LcrQ (COG6030), SctA (COG6009), SctB (COG6010), SctD (COG6011), SctE (COG5613), SctF (COG6012), SctG (COG3126), SctI (COG6013), SctJ (COG4669), SctK (COG6014), SctL (COG1317), SctN (COG1157), SctO (COG6015), SctP (COG6016), SctQ (COG1886), SctR (COG4790), SctS (COG4794), SctT (COG4791), SctU (COG4792), SctV (COG4789), SctW (COG6017), SycN (COG6023), TyeA (COG6024), YlqH (COG2257), YopE (COG6025), YopH (COG5599), YopM (COG4886), YopP (COG6026), YopR (COG6028), YopT (COG6029), YscB (COG6020), YscE (COG6019), YscG (COG6018), YscX (COG6022)

Pathway or system: Type III secretion system.
